# Bladder cancer - Sciurus carolinensis (gray squirrel)
KEGG pathway ncar05219
Organism: Sciurus carolinensis (gray squirrel) (Eukaryotes > Animals > Mammals > Rodents)
Derived from the reference map by orthology, which does not show that the pathway is active here.
Class: Human Diseases > Cancer: specific types

Interactions and regulation (reference wiring, genes placed by orthology)
  Key: -> activation, -| inhibition, => induced expression, =| repressed expression, --- binding, -+- dissociation, ..> indirect effect, -/- lost interaction, ... state change.
  Hras -> Braf/Raf1/Araf
  Braf/Raf1/Araf -> Map2k1/Map2k2 (phosphorylation)
  Map2k1/Map2k2 -> Mapk3/Mapk1 (phosphorylation)
  Mapk3/Mapk1 -> Rps6ka5 (phosphorylation)
  Fgfr3 ..> Hras group (Hras, Kras, Nras, 124991017 [KRAS])
  Hras group -> Braf/Raf1/Araf
  Rassf1 -/- Hras group
  Dapk1/Dapk3/Dapk2 -/- Mapk3/Mapk1
  124964288 [CDKN2A] -/- Mdm2/124971738 [MDM2]
  Mdm2/124971738 [MDM2] -| Tp53
  Cdkn1a -/- the complex of Cdk4 + Ccnd1
  the complex of Cdk4 + Ccnd1 phosphorylates Rb1
  124964288 [CDKN2A] -/- the complex of Cdk4 + Ccnd1
  E2f1/E2f2/E2f3 -+- Rb1
  Egf -> Erbb2; Egfr

Genes
  Tymp (124982287): thymidine phosphorylase-like [K00758; EC 2.4.2.4]
  Mmp1 (124959000): LOW QUALITY PROTEIN: interstitial collagenase-like [K01388; EC 3.4.24.7]
  Mmp2 (124967289): 72 kDa type IV collagenase [K01398; EC 3.4.24.24]
  Mmp9 (124977457): matrix metalloproteinase-9-like [K01403; EC 3.4.24.35]
  Cdk4 (124983907): cyclin-dependent kinase 4 [K02089; EC 2.7.11.22]
  Hras (124958599): GTPase HRas isoform X1 [K02833]
  Egf (124994951): epidermal growth factor [K04357]
  Egfr (124990601): epidermal growth factor receptor isoform X1 [K04361; EC 2.7.10.1]
  Braf (124990234): LOW QUALITY PROTEIN: serine/threonine-protein kinase B-raf-like [K04365; EC 2.7.11.1]
  Raf1 (124971006): RAF proto-oncogene serine/threonine-protein kinase isoform X1 [K04366; EC 2.7.11.1]
  Map2k1 (124977990): dual specificity mitogen-activated protein kinase kinase 1 [K04368; EC 2.7.12.2]
  Map2k2 (124969568): dual specificity mitogen-activated protein kinase kinase 2 [K04369; EC 2.7.12.2]
  Mapk3 (124970294): mitogen-activated protein kinase 3 [K04371; EC 2.7.11.24]
  Mapk1 (124990635): LOW QUALITY PROTEIN: mitogen-activated protein kinase 1-like [K04371; EC 2.7.11.24]
  Myc (124965808): Myc proto-oncogene protein [K04377]
  Rps6ka5 (124977339): ribosomal protein S6 kinase alpha-5 isoform X1 [K04445; EC 2.7.11.1]
  Tp53 (124980281): cellular tumor antigen p53 [K04451]
  Ccnd1 (124958520): G1/S-specific cyclin-D1 [K04503]
  Erbb2 (124979806): receptor tyrosine-protein kinase erbB-2 isoform X1 [K05083; EC 2.7.10.1]
  Fgfr3 (124995087): fibroblast growth factor receptor 3 isoform X1 [K05094; EC 2.7.10.1]
  Vegfa (124988567): vascular endothelial growth factor A [K05448]
  Cdh1 (124966611): cadherin-1 [K05689]
  Src (124977049): proto-oncogene tyrosine-protein kinase Src isoform X1 [K05704; EC 2.7.10.2]
  Rb1 (124985088): retinoblastoma-associated protein isoform X1 [K06618]
  E2f3 (124988927): transcription factor E2F3 [K06620]
  124964288: cyclin-dependent kinase inhibitor 2A [K06621]
  Cdkn1a (124989493): cyclin-dependent kinase inhibitor 1A [K06625]
  124971738: E3 ubiquitin-protein ligase Mdm2-like [K06643; EC 2.3.2.27]
  Mdm2 (124983594): E3 ubiquitin-protein ligase Mdm2 isoform X1 [K06643; EC 2.3.2.27]
  Kras (124982118): GTPase KRas isoform X1 [K07827]
  124991017: GTPase KRas-like [K07827]
  Nras (124962389): GTPase NRas [K07828]
  Hbegf (124987586): proheparin-binding EGF-like growth factor [K08523]
  Dapk1 (124964285): death-associated protein kinase 1 isoform X1 [K08803; EC 2.7.11.1]
  Dapk3 (124969347): death-associated protein kinase 3 [K08803; EC 2.7.11.1]
  Dapk2 (124976835): death-associated protein kinase 2 isoform X1 [K08803; EC 2.7.11.1]
  Araf (124971762): serine/threonine-protein kinase A-Raf [K08845; EC 2.7.11.1]
  E2f2 (124990231): transcription factor E2F2 [K09389]
  Rassf1 (124992902): Ras association domain-containing protein 1 [K09850]
  124994380: interleukin 8 [K10030]
  Cxcl8 (124994632): interleukin 8 [K10030]
  Thbs1 (124976726): thrombospondin-1 isoform X1 [K16857]
  E2f1 (124977154): transcription factor E2F1 [K17454]
  Upk3a (124983637): uroplakin-3a [K19520]
